MapMan bin: Cellular respiration > oxidative phosphorylation > alternative NAD(P)H dehydrogenase activities > type-II NAD(P)H dehydrogenase activities > NAD(P)H dehydrogenase (NDB)
Species: Tripterygium wilfordii
Database: MapMan bin assignment (PLAZA 5.0)
Identifier: 2.4.2.1.2
Parent bin: Cellular respiration > oxidative phosphorylation > alternative NAD(P)H dehydrogenase activities > type-II NAD(P)H dehydrogenase activities

Genes assigned to this bin (4):
TWI18G1374, TWI36G1389, TWI38G0545, TWI38G1526
